One subsystem of AGORA2 Lachnospiraceae nov ERR1022480, a genome-scale metabolic model of Lachnospiraceae nov ERR1022480, version 2.01: 6 reactions and 17 genes.
Reactions are grouped by the subsystem they have in other AGORA2 strains.

1. ATP synthase (four protons for one ATP), EC 3.6.3.14
   ADP [cytoplasm] + 4 H+ [extracellular] + phosphate [cytoplasm] => ATP [cytoplasm] + H2O [cytoplasm] + 3 H+ [cytoplasm]
   Genes: (ERR1022480.contigs.RAST.CDS.2624 or ERR1022480.contigs.RAST.CDS.1462) and unknown gene and (ERR1022480.contigs.RAST.CDS.1464 or ERR1022480.contigs.RAST.CDS.2622) and unknown genes and (ERR1022480.contigs.RAST.CDS.2626 or ERR1022480.contigs.RAST.CDS.1460) and (ERR1022480.contigs.RAST.CDS.2625 or ERR1022480.contigs.RAST.CDS.1461) and unknown gene and (ERR1022480.contigs.RAST.CDS.1463 or ERR1022480.contigs.RAST.CDS.2623)

2. cytochrome oxidase bd (ubiquinol-8: 2 protons), EC 1.10.3.14
   2 H+ [cytoplasm] + 0.5 O2 [cytoplasm] + Ubiquinol-8 [cytoplasm] => H2O [cytoplasm] + 2 H+ [extracellular] + Ubiquinone-8 [cytoplasm]
   Genes: unknown genes and (ERR1022480.contigs.RAST.CDS.1080 or ERR1022480.contigs.RAST.CDS.2305) and ERR1022480.contigs.RAST.CDS.2304

3. NADH dehydrogenase (menaquinone-8 & 0 protons), EC 1.6.5.3
   H+ + Menaquinone 8 + NADH => Menaquinol 8 + NAD+  (cytoplasm)
   Genes: ERR1022480.contigs.RAST.CDS.1333 or ERR1022480.contigs.RAST.CDS.1227 or ERR1022480.contigs.RAST.CDS.420

4. NADH dehydrogenase (ubiquinone-8 ), EC 1.6.5.3
   H+ + NADH + Ubiquinone-8 => NAD+ + Ubiquinol-8  (cytoplasm)
   Genes: ERR1022480.contigs.RAST.CDS.420 or ERR1022480.contigs.RAST.CDS.1227 or ERR1022480.contigs.RAST.CDS.1333

5. NADH dehydrogenase (demethylmenaquinone-8 & 0 protons), EC 1.6.5.3
   2-Demethylmenaquinone 8 + H+ + NADH => 2-Demethylmenaquinol 8 + NAD+  (cytoplasm)
   Genes: ERR1022480.contigs.RAST.CDS.1333 or ERR1022480.contigs.RAST.CDS.420 or ERR1022480.contigs.RAST.CDS.1227

6. Nitrate reductase (Ubiquinol-8), EC 1.7.99.4
   2 H+ [cytoplasm] + Nitrate [cytoplasm] + Ubiquinol-8 [cytoplasm] => H2O [cytoplasm] + 2 H+ [extracellular] + Nitrite [cytoplasm] + Ubiquinone-8 [cytoplasm]
   Genes: ERR1022480.contigs.RAST.CDS.79 and unknown genes

Genes: ERR1022480.contigs.RAST.CDS.2624, ERR1022480.contigs.RAST.CDS.1462, ERR1022480.contigs.RAST.CDS.1464, ERR1022480.contigs.RAST.CDS.2622, ERR1022480.contigs.RAST.CDS.2626, ERR1022480.contigs.RAST.CDS.1460, ERR1022480.contigs.RAST.CDS.2625, ERR1022480.contigs.RAST.CDS.1461, ERR1022480.contigs.RAST.CDS.1463, ERR1022480.contigs.RAST.CDS.2623, ERR1022480.contigs.RAST.CDS.1080, ERR1022480.contigs.RAST.CDS.2305, ERR1022480.contigs.RAST.CDS.2304, ERR1022480.contigs.RAST.CDS.1333, ERR1022480.contigs.RAST.CDS.1227, ERR1022480.contigs.RAST.CDS.420, ERR1022480.contigs.RAST.CDS.79

Subsystem: Respiration